# Vancomycin resistance - Mixta hanseatica
KEGG pathway mhan01502
Organism: Mixta hanseatica (Prokaryotes > Bacteria > Enterobacteria > Mixta)
Derived from the reference map by orthology, which does not show that the pathway is active here.
Only part of this genome's gene assignments is listed here.
Class: Human Diseases > Drug resistance: antimicrobial

Genes:
- mraY (K6958_03940): phospho-N-acetylmuramoyl-pentapeptide-transferase [K01000; EC 2.7.8.13]
- dadX (K6958_11525): catabolic alanine racemase DadX [K01775; EC 5.1.1.1]
- K6958_03965: D-alanine--D-alanine ligase [K01921; EC 6.3.2.4]
- murF (K6958_03935): UDP-N-acetylmuramoyl-tripeptide--D-alanyl-D-alanine ligase [K01929; EC 6.3.2.10]
- murG (K6958_03955): undecaprenyldiphospho-muramoylpentapeptide beta-N-acetylglucosaminyltransferase [K02563; EC 2.4.1.227]
- ddpX (K6958_16580): D-alanyl-D-alanine dipeptidase [K08641; EC 3.4.13.22]
